EMBL GEMs Aquitalea pelogenes CCM 7557: Pentose phosphate pathway
Organism: Aquitalea pelogenes CCM 7557
12 reactions and 12 genes.
The model file names no subsystems; reactions are grouped by the subsystem or pathway that their identifiers have in BiGG, VMH, KEGG or MetaCyc, so a group may be only a fragment of its pathway.

- 2-Dehydro-3-deoxy-D-gluconate 6-phosphate → Glyceraldehyde 3-phosphate + Pyruvate in the cytosol. 2-dehydro-3-deoxy-phosphogluconate aldolase (EC 4.1.2.55), encoded by WP_045846536.1.
- Glyceraldehyde 3-phosphate + Sedoheptulose 7-phosphate ⇌ D-Erythrose 4-phosphate + D-Fructose 6-phosphate in the cytosol. Transaldolase (EC 2.2.1.2), encoded by WP_045845790.1 or WP_062787659.1.
- Sedoheptulose 1,7-bisphosphate ⇌ Dihydroxyacetone phosphate + D-Erythrose 4-phosphate in the cytosol. Sedoheptulose 1,7-bisphosphate D-glyceraldehyde-3-phosphate-lyase (EC 4.1.2.13), no gene assigned.
- D-Erythrose 4-phosphate + D-Xylulose 5-phosphate ⇌ D-Fructose 6-phosphate + Glyceraldehyde 3-phosphate in the cytosol. Transketolase (EC 2.2.1.1), encoded by WP_045845881.1 or (WP_062789179.1 and WP_062789180.1).
- Alpha-D-Ribose 5-phosphate + D-Xylulose 5-phosphate ⇌ Glyceraldehyde 3-phosphate + Sedoheptulose 7-phosphate in the cytosol. Transketolase (EC 2.2.1.1), encoded by WP_045845881.1 or (WP_062789179.1 and WP_062789180.1).
- ATP + Sedoheptulose 7-phosphate → ADP + H+ + Sedoheptulose 1,7-bisphosphate in the cytosol. Phosphofructokinase (s7p) (EC 2.7.1.11), encoded by WP_062789081.1.
- D-Glucose 6-phosphate + NADP+ ⇌ 6-phospho-D-glucono-1,5-lactone + H+ + NADPH in the cytosol. Glucose 6-phosphate dehydrogenase (EC 1.1.1.49), encoded by WP_045846534.1.
- 6-phospho-D-glucono-1,5-lactone + H2O → 6-Phospho-D-gluconate + H+ in the cytosol. 6-phosphogluconolactonase (EC 3.1.1.31), encoded by WP_062789416.1.
- D-Glucose 6-phosphate ⇌ Beta D glucose 6 phosphate in the cytosol. Glucose 6 phosphate isomerase (EC 5.3.1.9), encoded by WP_045844989.1.
- NADP+ + Beta D glucose 6 phosphate → 6-phospho-D-glucono-1,5-lactone + H+ + NADPH in the cytosol. Beta-D-Glucose-6-phosphate NADP+ 1-oxoreductase (EC 1.1.1.49), encoded by WP_045846534.1.
- Alpha-D-Ribose 5-phosphate ⇌ D-Ribulose 5-phosphate in the cytosol. Ribose-5-phosphate isomerase (EC 5.3.1.6), encoded by WP_045845669.1.
- D-Ribulose 5-phosphate ⇌ D-Xylulose 5-phosphate in the cytosol. Ribulose 5-phosphate 3-epimerase (EC 5.1.3.1), encoded by WP_045848636.1.